# Glycolysis / Gluconeogenesis - Alternaria dauci
KEGG pathway adac00010
Organism: Alternaria dauci (Eukaryotes > Fungi > Ascomycetes > Dothideomycetes)
Projected from a reference pathway through KEGG orthologs, so not all of it need apply to this organism.
Class: Metabolism > Carbohydrate metabolism

Glycolysis (Embden-Meyerhof pathway), glucose => pyruvate (module M00001, complete in this genome):
1. alpha-D-Glucose => alpha-D-Glucose 6-phosphate. ATP + alpha-D-Glucose <=> ADP + alpha-D-Glucose 6-phosphate (R01786, EC 2.7.1.1). Catalysed by hexokinase: ACET3X_000498 (96080820), ACET3X_001218 (96081540), ACET3X_003196 (96083518), ACET3X_009337 (96089659).
2. alpha-D-Glucose 6-phosphate <=> D-Fructose 6-phosphate (R13199, EC 5.3.1.9). Catalysed by glucose-6-phosphate isomerase: ACET3X_001046 (96081368).
3. D-Fructose 6-phosphate => D-Fructose 1,6-bisphosphate. ATP + D-Fructose 6-phosphate <=> ADP + D-Fructose 1,6-bisphosphate (R00756, EC 2.7.1.11). Catalysed by 6-phosphofructokinase 1: ACET3X_001229 (96081551).
4. D-Fructose 1,6-bisphosphate <=> Glycerone phosphate + D-Glyceraldehyde 3-phosphate (R01068, EC 4.1.2.13). Catalysed by fructose-bisphosphate aldolase, class II: ACET3X_000247 (96080569), ACET3X_001673 (96081995), ACET3X_004788 (96085110).
5. Glycerone phosphate <=> D-Glyceraldehyde 3-phosphate. D-Glyceraldehyde 3-phosphate <=> Glycerone phosphate (R01015, EC 5.3.1.1). Catalysed by triosephosphate isomerase (TIM): ACET3X_001196 (96081518), ACET3X_004610 (96084932).
6. D-Glyceraldehyde 3-phosphate <=> 3-Phospho-D-glyceroyl phosphate. D-Glyceraldehyde 3-phosphate + Orthophosphate + NAD+ <=> 3-Phospho-D-glyceroyl phosphate + NADH + H+ (R01061, EC 1.2.1.12). Catalysed by glyceraldehyde 3-phosphate dehydrogenase (phosphorylating): ACET3X_006040 (96086362).
7. 3-Phospho-D-glyceroyl phosphate <=> 3-Phospho-D-glycerate. ATP + 3-Phospho-D-glycerate <=> ADP + 3-Phospho-D-glyceroyl phosphate (R01512, EC 2.7.2.3). Catalysed by phosphoglycerate kinase: ACET3X_009828 (96090150).
8. 3-Phospho-D-glycerate <=> 2-Phospho-D-glycerate. 2-Phospho-D-glycerate <=> 3-Phospho-D-glycerate (R01518, EC 5.4.2.12). Catalysed by 2,3-bisphosphoglycerate-independent phosphoglycerate mutase: ACET3X_000621 (96080943).
9. 2-Phospho-D-glycerate <=> Phosphoenolpyruvate. 2-Phospho-D-glycerate <=> Phosphoenolpyruvate + H2O (R00658, EC 4.2.1.11). Catalysed by enolase 1/2/3: ACET3X_008038 (96088360).
10. Phosphoenolpyruvate => Pyruvate. ATP + Pyruvate <=> ADP + Phosphoenolpyruvate (R00200, EC 2.7.1.40). Catalysed by pyruvate kinase: ACET3X_004824 (96085146).

Gluconeogenesis, oxaloacetate => fructose-6P (module M00003, complete in this genome):
1. Oxaloacetate => Phosphoenolpyruvate. ATP + Oxaloacetate <=> ADP + Phosphoenolpyruvate + CO2 (R00341, EC 4.1.1.49). Catalysed by phosphoenolpyruvate carboxykinase (ATP): ACET3X_007958 (96088280).
2. Phosphoenolpyruvate <=> 2-Phospho-D-glycerate. Reaction R00658 (ACET3X_008038), as in step 9 of module M00001.
3. 2-Phospho-D-glycerate <=> 3-Phospho-D-glycerate. Reaction R01518 (ACET3X_000621), as in step 8 of module M00001.
4. 3-Phospho-D-glycerate <=> 3-Phospho-D-glyceroyl phosphate. Reaction R01512 (ACET3X_009828), as in step 7 of module M00001.
5. 3-Phospho-D-glyceroyl phosphate <=> D-Glyceraldehyde 3-phosphate. Reaction R01061 (ACET3X_006040), as in step 6 of module M00001.
6. D-Glyceraldehyde 3-phosphate <=> Glycerone phosphate. Reaction R01015 (ACET3X_001196, ACET3X_004610), as in step 5 of module M00001.
7. Glycerone phosphate + D-Glyceraldehyde 3-phosphate <=> D-Fructose 1,6-bisphosphate. Reaction R01068 (ACET3X_000247, ACET3X_001673, ACET3X_004788), as in step 4 of module M00001.
8. D-Fructose 1,6-bisphosphate => D-Fructose 6-phosphate. D-Fructose 1,6-bisphosphate + H2O <=> D-Fructose 6-phosphate + Orthophosphate (R00762, EC 3.1.3.11). Catalysed by fructose-1,6-bisphosphatase I: ACET3X_001776 (96082098).

Further reactions:
Pyruvate + Thiamin diphosphate => 2-(alpha-Hydroxyethyl)thiamine diphosphate. Pyruvate + Thiamin diphosphate <=> 2-(alpha-Hydroxyethyl)thiamine diphosphate + CO2 (R00014, EC 1.2.4.1, 4.1.1.1). Catalysed by pyruvate dehydrogenase E1 component subunit alpha: ACET3X_005262 (96085584); pyruvate dehydrogenase E1 component subunit beta: ACET3X_000183 (96080505); pyruvate decarboxylase: ACET3X_000690 (96081012), ACET3X_004454 (96084776).
2-(alpha-Hydroxyethyl)thiamine diphosphate + Enzyme N6-(lipoyl)lysine <=> [Dihydrolipoyllysine-residue acetyltransferase] S-acetyldihydrolipoyllysine + Thiamin diphosphate (R03270, EC 1.2.4.1). Catalysed by pyruvate dehydrogenase E1 component subunit alpha: ACET3X_005262; pyruvate dehydrogenase E1 component subunit beta: ACET3X_000183.
[Dihydrolipoyllysine-residue acetyltransferase] S-acetyldihydrolipoyllysine <=> Acetyl-CoA + Enzyme N6-(dihydrolipoyl)lysine. Acetyl-CoA + Enzyme N6-(dihydrolipoyl)lysine <=> CoA + [Dihydrolipoyllysine-residue acetyltransferase] S-acetyldihydrolipoyllysine (R02569, EC 2.3.1.12). Catalysed by pyruvate dehydrogenase E2 component (dihydrolipoyllysine-residue acetyltransferase): ACET3X_005816 (96086138).
alpha-D-Glucose <=> beta-D-Glucose (R01602, EC 5.1.3.3). Catalysed by aldose 1-epimerase: ACET3X_000131 (96080453), ACET3X_000526 (96080848), ACET3X_001798 (96082120).
beta-D-Glucose => beta-D-Glucose 6-phosphate. ATP + beta-D-Glucose <=> ADP + beta-D-Glucose 6-phosphate (R01600, EC 2.7.1.1). Catalysed by hexokinase: ACET3X_000498, ACET3X_001218, ACET3X_003196, ACET3X_009337.
alpha-D-Glucose 6-phosphate <=> beta-D-Glucose 6-phosphate (R02739, EC 5.1.3.15, 5.3.1.9). Catalysed by glucose-6-phosphate 1-epimerase: ACET3X_007870 (96088192); glucose-6-phosphate isomerase: ACET3X_001046.
alpha-D-Glucose 6-phosphate <=> beta-D-Fructose 6-phosphate (R02740, EC 5.3.1.9). Catalysed by glucose-6-phosphate isomerase: ACET3X_001046.
Acetate => Acetyl-CoA. ATP + Acetate + CoA <=> AMP + Diphosphate + Acetyl-CoA (R00235, EC 6.2.1.1). Catalysed by acetyl-CoA synthetase: ACET3X_009052 (96089374).
2-(alpha-Hydroxyethyl)thiamine diphosphate => Acetaldehyde. Acetaldehyde + Thiamin diphosphate <=> 2-(alpha-Hydroxyethyl)thiamine diphosphate (R00755, EC 4.1.1.1). Catalysed by pyruvate decarboxylase: ACET3X_000690, ACET3X_004454.
Acetaldehyde <=> Acetate. Acetaldehyde + NAD+ + H2O <=> Acetate + NADH + H+ (R00710, EC 1.2.1.3). Catalysed by aldehyde dehydrogenase (NAD+): ACET3X_002223 (96082545), ACET3X_003665 (96083987), ACET3X_005047 (96085369), ACET3X_008377 (96088699), ACET3X_008817 (96089139), ACET3X_009888 (96090210).
(S)-Lactate <=> Pyruvate. (S)-Lactate + NAD+ <=> Pyruvate + NADH + H+ (R00703, EC 1.1.1.27). Catalysed by L-lactate dehydrogenase: ACET3X_008099 (96088421).
Ethanol <=> Acetaldehyde. Ethanol + NADP+ <=> Acetaldehyde + NADPH + H+ (R00746, EC 1.1.1.2). Catalysed by alcohol dehydrogenase (NADP+): ACET3X_005207 (96085529), ACET3X_006999 (96087321), ACET3X_007063 (96087385), ACET3X_009120 (96089442), ACET3X_009593 (96089915).
Ethanol <=> Acetaldehyde. Ethanol + NAD+ <=> Acetaldehyde + NADH + H+ (R00754, EC 1.1.1.1). Catalysed by S-(hydroxymethyl)glutathione dehydrogenase / alcohol dehydrogenase: ACET3X_002151 (96082473); alcohol dehydrogenase, propanol-preferring: ACET3X_002761 (96083083), ACET3X_002898 (96083220), ACET3X_005249 (96085571), ACET3X_006428 (96086750), ACET3X_009293 (96089615).
D-Glucose 1-phosphate <=> alpha-D-Glucose 6-phosphate (R00959, EC 5.4.2.2). Catalysed by phosphoglucomutase: ACET3X_000021 (96080343), ACET3X_007386 (96087708).

Modules complete in this genome:
Glycolysis, core module involving three-carbon compounds (M00002)
Gluconeogenesis, oxaloacetate => fructose-6P (M00003)
Glycolysis (Embden-Meyerhof pathway), glucose => pyruvate (M00001)
